Aromatic amino acid biosynthesis in Frankia alni ACN14a

Genome GCF_000058485.1 (Actinomycetota); 16 of 23 orthologous groups present.

- AroG2, 3-deoxy-D-arabino-heptulosonate 7-phosphate (DAHP) synthase (COG3200; EC 2.5.1.54): FRAAL_RS22165 (WP_011606192.1, 465 aa)
- AroB, 3-dehydroquinate synthetase (COG0337; EC 4.2.3.4): FRAAL_RS03925 (WP_011602149.1, 356 aa), FRAAL_RS20255 (WP_197537213.1, 479 aa), FRAAL_RS22880 (WP_011606336.1, 371 aa)
- AroQ, 3-dehydroquinate dehydratase (COG0757; EC 4.2.1.10): FRAAL_RS03895 (WP_041938808.1, 147 aa)
- AroE, Shikimate 5-dehydrogenase (COG0169; EC 1.1.1.25): FRAAL_RS03920 (WP_197537246.1, 276 aa), FRAAL_RS22900 (WP_256804674.1, 355 aa)
- AroK, Shikimate kinase (COG0703; EC 2.7.1.71): FRAAL_RS15740 (WP_011604741.1, 188 aa), FRAAL_RS22885 (WP_011606337.1, 192 aa)
- AroA, 5-enolpyruvylshikimate-3-phosphate synthase (COG0128; EC 2.5.1.19): FRAAL_RS26200 (WP_041939804.1, 440 aa)
- AroC, Chorismate synthase (COG0082; EC 4.2.3.5): FRAAL_RS22890 (WP_011606338.1, 394 aa)
- PheA, Chorismate mutase (COG1605; EC 5.4.99.5): FRAAL_RS26465 (WP_231861755.1, 84 aa)
- PheA2, Prephenate dehydratase (COG0077; EC 4.2.1.51): FRAAL_RS14105 (WP_011604374.1, 314 aa), FRAAL_RS21380 (WP_011606015.1, 288 aa)
- TyrA, Prephenate dehydrogenase (COG0287; EC 1.3.1.12): FRAAL_RS09830 (WP_011603419.1, 371 aa)
- TrpE, Anthranilate/para-aminobenzoate synthases component I (COG0147): FRAAL_RS09275 (WP_157892023.1, 369 aa), FRAAL_RS15015 (WP_041940561.1, 741 aa), FRAAL_RS18190 (WP_011605288.1, 1862 aa), FRAAL_RS20310 (WP_197537217.1, 425 aa), FRAAL_RS21700 (WP_011606086.1, 512 aa)
- PabA, Anthranilate/para-aminobenzoate synthase component II (glutamine amidotransferase) (COG0512): FRAAL_RS15015 (WP_041940561.1, 741 aa), FRAAL_RS29505 (WP_041939972.1, 216 aa)
- TrpD, Anthranilate phosphoribosyltransferase glycosyltransferase domain (COG0547; EC 2.4.2.18): FRAAL_RS22325 (WP_011606228.1, 369 aa)
- TrpC, Indole-3-glycerol phosphate synthase (COG0134; EC 4.1.1.48): FRAAL_RS21685 (WP_011606083.1, 267 aa)
- TrpA, Tryptophan synthase alpha chain (COG0159; EC 4.2.1.20): FRAAL_RS20425 (WP_197537218.1, 285 aa), FRAAL_RS21675 (WP_011606081.1, 275 aa)
- TrpB, Tryptophan synthase beta chain (COG0133; EC 4.2.1.20): FRAAL_RS20420 (WP_011605797.1, 385 aa), FRAAL_RS21680 (WP_157734080.1, 408 aa)
Not found in this genome: AroGA (COG2876), AroG1 (COG0722), AroD (COG0710), AroK2 (COG1685), AroH (COG4401), TrpF (COG0135), TrpB2 (COG1350)
